Organism: Zea mays
Source: MapMan bin assignment (PLAZA 5.0)

Genes assigned to this bin (4):
LOC100274397, LOC100280073, LOC100282999, LOC103642038

MapMan bin: Cell wall organisation > cellulose > cellulose synthase complex (CSC) > CSC trafficking > regulatory protein (SHOU4)
Identifier: 21.1.1.3.1
Parent bin: Cell wall organisation > cellulose > cellulose synthase complex (CSC) > CSC trafficking
